Gibberellin biosynthesis II (early C-3 hydroxylation)

Organism: Eragrostis tef
Source: Plant Reactome R-ETE-1119377; GO: gibberellin biosynthetic process (GO:0009686)

Inferred computationally, by protein orthology, from the curated rice pathway; names of forms and residue numbers follow that pathway's proteins.

Part of: Hormone signaling, transport, and metabolism

Steps in order:

Step 1. GA14+O2+alpha-ketoglutarate->GA37+CO2+succinate
Equation: GA14 + O2 + 2OG => GA37 + CO2 + SUCCA
Compartment: cytosol
Where:
  GA14 = gibberellin A14
  2OG = 2-oxoglutarate(2-)
  GA37 = gibberellin A37
  SUCCA = succinate(2-)
Followed by: step 2

Step 2. GA37+alpha-ketoglutarate+O2->GA36+succinate+CO2+H2O
Equation: GA37 + 2OG + O2 => GA36 + SUCCA + CO2 + H2O
Compartment: cytosol
Where:
  GA36 = gibberellin A36
Followed by: step 3

Step 3. GA36+O2+alpha-ketoglutarate->GA4+succinate+CO2
Equation: GA36 + O2 + 2OG => GA4 + SUCCA + CO2
Compartment: cytosol
Where:
  GA4 = gibberellin A4